A KEGG organism pathway
Organism: Rhodospirillum centenum (Prokaryotes > Bacteria > Alphaproteobacteria > Rhodospirillum)
Derived from the reference map by orthology, which does not show that the pathway is active here.

Reactions:
alpha-D-Ribose 1-methylphosphonate 5-triphosphate => alpha-D-Ribose 1-methylphosphonate 5-phosphate. alpha-D-Ribose 1-methylphosphonate 5-triphosphate + H2O <=> alpha-D-Ribose 1-methylphosphonate 5-phosphate + Diphosphate (R10186, EC 3.6.1.63). Catalysed by alpha-D-ribose 1-methylphosphonate 5-triphosphate diphosphatase: phnM (RC1_0525).
alpha-D-Ribose 1,2-cyclic phosphate 5-phosphate => D-Ribose 1,5-bisphosphate. alpha-D-Ribose 1,2-cyclic phosphate 5-phosphate + H2O <=> D-Ribose 1,5-bisphosphate (R10205, EC 3.1.4.55). Catalysed by phosphoribosyl 1,2-cyclic phosphate phosphodiesterase: RC1_1171.

Name of this pathway: Phosphonate and phosphinate metabolism - Rhodospirillum centenum
KEGG pathway rce00440
Class: Metabolism > Metabolism of other amino acids
